Organism: Rattus norvegicus (translated from human by orthology)

Regulation collected from pathway and interaction resources:
- Binding partners, no direction known: Alas1 [InnateDB, IntAct; PMID 25416956, 21516116]; Ascc2 [HPRD, SPIKE; PMID 16169070]; Chchd2l3 [HINT, HuRI, IntAct; PMID 27499296, 33961781, 32296183]; Chchd2l3 [HINT, HuRI, IntAct; PMID 27499296, 33961781, 32296183]; Cpe [HPRD, SPIKE; PMID 16169070]; Pcna [HPRD, Lit-BM-17, SPIKE; PMID 12522211, 16189514]; Pold2 [HPRD, SPIKE; PMID 12522211, 16189514]; Selenbp1 [HPRD, SPIKE; PMID 16169070]

Target: Poldip2
Identifier: E9PT51